L-proline biosynthesis in Brevibacterium aurantiacum

Class: Amino-acid biosynthesis. Proteins placed by automatic annotation (unreviewed entries).

Sub-pathway: L-glutamate 5-semialdehyde from L-glutamate
Step 1 of 2: glutamate 5-kinase (EC 2.7.2.11). Genes: proB (BAUR9175_01992, A0A2A3YR59), proB (FO013_05230, A0A556CJL2)
  L-glutamate + ATP = L-glutamyl 5-phosphate + ADP [RHEA:14877]
Step 2 of 2: glutamate-5-semialdehyde dehydrogenase (EC 1.2.1.41). Genes: proA (BAUR9175_01993, A0A1D7W3D8), proA (FO013_05235, A0A556CKL7)
  L-glutamate 5-semialdehyde + phosphate + NADP(+) = L-glutamyl 5-phosphate + NADPH + H(+) [RHEA:19541]

Sub-pathway: L-proline from L-glutamate 5-semialdehyde
Step 1 of 1: pyrroline-5-carboxylate reductase (EC 1.5.1.2). Genes: proC (BAUR9175_02509, A0A1D7W160)
  L-proline + NAD(+) = (S)-1-pyrroline-5-carboxylate + NADH + 2 H(+) [RHEA:14105]
  L-proline + NADP(+) = (S)-1-pyrroline-5-carboxylate + NADPH + 2 H(+) [RHEA:14109]
Step 1 of 1: pyrroline-5-carboxylate reductase (EC 1.5.1.2). Genes: proC (FO013_07985, A0A556CI80)
  L-proline + NADP(+) = (S)-1-pyrroline-5-carboxylate + NADPH + 2 H(+) [RHEA:14109]
  L-proline + NAD(+) = (S)-1-pyrroline-5-carboxylate + NADH + 2 H(+) [RHEA:14105]
